Carbohydrate-active enzymes of one genome, by CAZy family (locus or protein name [GenBank protein]).
Glycoside Hydrolases (GH) in 24 proteins; GlycosylTransferases (GT) in 35 proteins; Polysaccharide Lyases (PL) in 2 proteins; Carbohydrate Esterases (CE) in 3 proteins; Carbohydrate-Binding Modules (CBM) in 9 proteins

GH1
  GT95_09630 [ASI66863.1]
  GT95_04235 [ASI65831.1]
  GT95_05995 [ASI66160.1]
GH2
  GT95_03780 [ASI65742.1]
GH3
  GT95_03815 [ASI65749.1]
GH13
  GT95_03830 [ASI65752.1]
  GT95_09570 [ASI66853.1]
  GT95_01180 [ASI65278.1]
GH23
  GT95_03365 [ASI65667.1]
  GT95_05845 [ASI66132.1]
GH25
  GT95_04060 [ASI65796.1]
  GT95_05105 [ASI65996.1]
GH32
  GT95_08720 [ASI66688.1]
GH33
  GT95_09720 [ASI66881.1]
GH36
  GT95_02500 [ASI65503.1]
GH73
  GT95_00655 [ASI65181.1]
  GT95_09530 [ASI66845.1]
  GT95_05075 [ASI65990.1]
GH77
  GT95_07570 [ASI66462.1]
GH88
  GT95_09480 [ASI66836.1]
GHnc
  GT95_10480 [ASI67027.1]
GT1
  GT95_03660 [ASI67071.1]
  GT95_06585 (fragment) [ASI66272.1]
  GT95_06580 (fragment) [ASI66271.1]
GT2
  GT95_07490 [ASI66447.1]
  GT95_06565 [ASI66268.1]
  GT95_07765 [ASI66501.1]
  GT95_02335 [ASI65473.1]
  GT95_07485 [ASI66446.1]
  GT95_07650 [ASI66478.1]
  GT95_07435 [ASI66436.1]
  GT95_07455 [ASI66440.1]
  GT95_06570 [ASI66269.1]
  GT95_08070 [ASI66561.1]
  GT95_07450 [ASI66439.1]
GT4
  GT95_03840 [ASI65754.1]
  GT95_03835 [ASI65753.1]
  GT95_07430 [ASI66435.1]
  GT95_07615 [ASI66471.1]
  GT95_07495 [ASI66448.1]
GT5
  GT95_04555 [ASI65893.1]
GT8
  GT95_07610 [ASI66470.1]
  GT95_07665 [ASI66481.1]
  GT95_04335 [ASI65850.1]
  GT95_07655 [ASI66479.1]
  GT95_07660 [ASI66480.1]
GT28
  GT95_02705 [ASI65542.1]
GT35
  GT95_07565 [ASI66461.1]
GT51
  GT95_01005 [ASI65243.1]
  GT95_10125 [ASI66957.1]
  GT95_01690 [ASI65360.1]
GT100
  GT95_06560 [ASI66267.1]
GT101
  GT95_07645 [ASI66477.1]
GT113
  GT95_07670 [ASI66482.1]
GT119
  GT95_04085 [ASI65801.1]
  GT95_03035 [ASI65606.1]
PL12
  GT95_09460 [ASI66832.1]
CE4
  GT95_04395 [ASI65861.1]
CE7
  GT95_00305 [ASI65130.1]
CE9
  GT95_01530 [ASI65328.1]
CBM41+CBM41+CBM48+GH13
  GT95_06810 [ASI66315.1]
CBM41+CBM48+GH13
  GT95_04535 [ASI65889.1]
CBM48+GH13
  GT95_04540 [ASI65890.1]
CBM50
  GT95_06030 [ASI66167.1]
  GT95_10485 [ASI67028.1]
  GT95_00260 [ASI65121.1]
CBM70+PL8
  GT95_06720 [ASI66297.1]

Name of this entry: Streptococcus agalactiae C001.